Slc25a14
Organism: Mus musculus (translated from human by orthology)
Identifier: Q9Z2B2
Protein name: Brain mitochondrial carrier protein 1

Regulation collected from pathway and interaction resources:
1. E2f4 (Transcription factor E2F4) induces transcription of Slc25a14 [DoRothEA-A, HTRIdb, PAZAR, RegNetwork, TRED, DoRothEA confidence A; PMID 17531812]